# Two-component system - Enterobacter lignolyticus SCF1
KEGG pathway esc02020
Organism: Enterobacter lignolyticus SCF1 (Prokaryotes > Bacteria > Enterobacteria > Pluralibacter)
Derived from the reference map by orthology, which does not show that the pathway is active here.
Class: Environmental Information Processing > Signal transduction

## Interactions and regulation (reference wiring, genes placed by orthology)
  Key: -> activation, -| inhibition, => induced expression, =| repressed expression, --- binding, -+- dissociation, ..> indirect effect, -/- lost interaction, ... state change.
  Orthophosphate is linked to Entcl_3419 [phoR] (relation type not given)
  Entcl_3419 [phoR] -> Entcl_3420 [phoB] (phosphorylation)
  Magnesium cation is linked to Entcl_2665 [phoQ] (relation type not given)
  Entcl_2665 [phoQ] -> Entcl_2664 [phoP] (phosphorylation)
  Entcl_2664 [phoP] => Entcl_4027 [pagC]; Entcl_2608 [phoN]
  Polymyxin B is linked to Entcl_2665 [phoQ] (relation type not given)
  Potassium cation is linked to Entcl_0331 [envZ] (relation type not given)
  Entcl_0331 [envZ] -> Entcl_0330 [ompR] (phosphorylation)
  Entcl_0330 [ompR] => Entcl_1712 [ompC]/Entcl_2451 [ompC]; Entcl_2604 [ompF]/Entcl_2856 [ompF]
  Entcl_2236 [rstB] -> Entcl_2237 [rstA] (phosphorylation)
  Entcl_4350 [cpxA] -> Entcl_4349 [cpxR] (phosphorylation)
  Entcl_4349 [cpxR] => Entcl_3573 [degP]; Entcl_0600 [mzrA]
  Entcl_0600 [mzrA] -> Entcl_0331 [envZ]
  Fe3+ is linked to Entcl_3044 [basS] (relation type not given)
  Entcl_3044 [basS] -> Entcl_3043 [basR] (phosphorylation)
  Entcl_3043 [basR] => Entcl_0247 [arnB]
  Copper is linked to Entcl_2024 [cusS]/Entcl_3254 [cusS] (relation type not given)
  Entcl_2024 [cusS]/Entcl_3254 [cusS] -> Entcl_2025 [cusR]/Entcl_3253 [cusR] (phosphorylation)
  Entcl_2025 [cusR]/Entcl_3253 [cusR] => Entcl_3252 [cusC]; Entcl_3251 [cusF]; Entcl_3250 [cusB]; Entcl_3249 [cusA]
  Entcl_1616 [baeS] -> Entcl_1615 [baeR] (phosphorylation)
  Entcl_1615 [baeR] => Entcl_1617 [mdtD]; Entcl_1299 [acrD]
  Entcl_1615 [baeR] =| Entcl_1620 [mdtA]/Entcl_2027 [mdtA]; Entcl_1619 [mdtB]/Entcl_2026 [mdtB]; Entcl_1618 [mdtC]
  L-Noradrenaline/L-Adrenaline -> Entcl_0729 [qseC]
  Entcl_0729 [qseC] -> Entcl_0730 [qseB] (phosphorylation)
  Entcl_0730 [qseB] => Entcl_1818 [fliC]; Entcl_1819 [fliA]; Entcl_1903 [motA]; Entcl_1901 [flhD]; Entcl_1902 [flhC]
  Potassium cation -> Entcl_3122 [kdpD]
  Entcl_3122 [kdpD] -> Entcl_3123 [kdpE] (phosphorylation)
  L-Noradrenaline/L-Adrenaline is linked to Entcl_0729 [qseC] (relation type not given)

## Genes
  Entcl_3419: PAS/PAC sensor signal transduction histidine kinase [K07636; EC 2.7.13.3]
  Entcl_3420: two component transcriptional regulator PhoB, winged helix family [K07657]
  Entcl_4429: phosphate ABC transporter, periplasmic phosphate-binding protein [K02040]
  Entcl_2665: integral membrane sensor signal transduction histidine kinase [K07637; EC 2.7.13.3]
  Entcl_2664: two component transcriptional regulator, winged helix family [K07660]
  Entcl_4027: virulence-related outer membrane protein [K07804]
  Entcl_2608: Acid phosphatase [K09474; EC 3.1.3.2]
  Entcl_0331: integral membrane sensor signal transduction histidine kinase [K07638; EC 2.7.13.3]
  Entcl_0330: two component transcriptional regulator, winged helix family [K07659]
  Entcl_1712: porin Gram-negative type [K09475]
  Entcl_2451: porin Gram-negative type [K09475]
  Entcl_2604: porin Gram-negative type [K09476]
  Entcl_2856: porin Gram-negative type [K09476]
  Entcl_4350: integral membrane sensor signal transduction histidine kinase [K07640; EC 2.7.13.3]
  Entcl_4349: two component transcriptional regulator, winged helix family [K07662]
  Entcl_0600: hypothetical protein [K25864]
  Entcl_2236: integral membrane sensor signal transduction histidine kinase [K07639; EC 2.7.13.3]
  Entcl_2237: two component transcriptional regulator, winged helix family [K07661]
  Entcl_3573: protease Do [K04771; EC 3.4.21.107]
  Entcl_1616: integral membrane sensor signal transduction histidine kinase [K07642; EC 2.7.13.3]
  Entcl_1615: two component transcriptional regulator, winged helix family [K07664]
  Entcl_1620: efflux transporter, RND family, MFP subunit [K07799]
  Entcl_2027: efflux transporter, RND family, MFP subunit [K07799]
  Entcl_1619: acriflavin resistance protein [K07788]
  Entcl_2026: acriflavin resistance protein [K07788]
  Entcl_1618: acriflavin resistance protein [K07789]
  Entcl_1617: major facilitator superfamily MFS_1 [K18326]
  Entcl_1299: transporter, hydrophobe/amphiphile efflux-1 (HAE1) family [K18324]
  Entcl_3044: integral membrane sensor signal transduction histidine kinase [K07643; EC 2.7.13.3]
  Entcl_3043: two component transcriptional regulator, winged helix family [K07771]
  Entcl_0247: DegT/DnrJ/EryC1/StrS aminotransferase [K07806; EC 2.6.1.87]
  Entcl_2024: heavy metal sensor signal transduction histidine kinase [K07644; EC 2.7.13.3]
  Entcl_3254: heavy metal sensor signal transduction histidine kinase [K07644; EC 2.7.13.3]
  Entcl_2025: two component heavy metal response transcriptional regulator, winged helix family [K07665]
  Entcl_3253: two component heavy metal response transcriptional regulator, winged helix family [K07665]
  Entcl_3252: RND efflux system, outer membrane lipoprotein, NodT family [K07796]
  Entcl_3251: Cu(I)/Ag(I) efflux system periplasmic protein CusF [K07810]
  Entcl_3250: efflux transporter, RND family, MFP subunit [K07798]
  Entcl_3249: heavy metal efflux pump, CzcA family [K07787]
  Entcl_0729: integral membrane sensor signal transduction histidine kinase [K07645; EC 2.7.13.3]
  Entcl_0730: two component transcriptional regulator, winged helix family [K07666]
  Entcl_1901: flagellar transcriptional activator [K02403]
  Entcl_1902: flagellar transcriptional activator FlhC [K02402]
  Entcl_1818: flagellin domain protein [K02406]
  Entcl_1819: RNA polymerase, sigma 28 subunit, FliA/WhiG [K02405]
  Entcl_1903: flagellar motor protein MotA [K02556]
  Entcl_3122: osmosensitive K channel signal transduction histidine kinase [K07646; EC 2.7.13.3]
  Entcl_3123: two component transcriptional regulator, winged helix family [K07667]
  Entcl_3119: potassium-transporting ATPase,
  Entcl_3120: K+-transporting ATPase,
  Entcl_3121: potassium-transporting ATPase,
